Steroid biosynthesis in Formicarius rufipectus

Class: Lipid metabolism. Proteins placed by automatic annotation (unreviewed entries).

Other members. Genes: Cyp17a1 (FORRUF_R12899, A0A7L0NX18)
